A KEGG organism pathway
Organism: Bacillus anthracis H9401 (Prokaryotes > Bacteria > Bacilli > Bacillus)
Derived from the reference map by orthology, which does not show that the pathway is active here.

[Genes]
- H9401_5183: Glycosyl transferase, group 4 family protein [K02851; EC 2.7.8.33, 2.7.8.35]

The pathway described above: O-Antigen repeat unit biosynthesis - Bacillus anthracis H9401
KEGG pathway bax00542
Class: Metabolism > Glycan biosynthesis and metabolism
